Stachyose biosynthesis

Organism: Cynara cardunculus var. scolymus
Source: Plant Reactome R-CCD-1119417; GO: stachyose biosynthetic process (GO:0033532)

Inferred computationally, by protein orthology, from the curated rice pathway; names of forms and residue numbers follow that pathway's proteins.

Parent pathway: Carbohydrate metabolism

Steps in order:

1. Galactinol--sucrose galactosyltransferase
galactinol + Suc -> myo-inositol + raffinose
Location: cytosol
Catalyst: Ccrd_019237, galactinol-sucrose galactosyltransferase activity (EC 2.4.1.82)
Where:
  galactinol = alpha-D-galactosyl-(1->3)-1D-myo-inositol
  Suc = sucrose
Leads to: step 2

2. stachyose synthase
galactinol + raffinose -> myo-inositol + stachyose
Location: cytosol
Catalyst: Ccrd_018199, hydrolase activity, hydrolyzing O-glycosyl compounds (EC 3.2.1)

Participating genes (2): Ccrd_018199, Ccrd_019237